A KEGG organism pathway
Organism: Dyella kyungheensis (Prokaryotes > Bacteria > other Gammaproteobacteria > Dyella)
Projected from a reference pathway through KEGG orthologs, so not all of it need apply to this organism.
Only part of this genome's gene assignments is listed here.

[Reaction sequence 1 (genes listed for only part of it)]
Step 1: 5-Phospho-alpha-D-ribose 1-diphosphate <=> 1-(5-Phospho-D-ribosyl)-ATP. 1-(5-Phospho-D-ribosyl)-ATP + Diphosphate <=> ATP + 5-Phospho-alpha-D-ribose 1-diphosphate (R01071, EC 2.4.2.17). Catalysed by ATP phosphoribosyltransferase: hisG (ACN9MB_08665).
Step 2: 1-(5-Phospho-D-ribosyl)-ATP => Phosphoribosyl-AMP. 1-(5-Phospho-D-ribosyl)-ATP + H2O <=> Phosphoribosyl-AMP + Diphosphate (R04035, EC 3.6.1.31). Catalysed by phosphoribosyl-AMP cyclohydrolase / phosphoribosyl-ATP pyrophosphohydrolase: hisIE (ACN9MB_08700).
Step 3: Phosphoribosyl-AMP => 5-(5-Phospho-D-ribosylaminoformimino)-1-(5-phosphoribosyl)-imidazole-4-carboxamide. Phosphoribosyl-AMP + H2O <=> 5-(5-Phospho-D-ribosylaminoformimino)-1-(5-phosphoribosyl)-imidazole-4-carboxamide (R04037, EC 3.5.4.19). Catalysed by phosphoribosyl-AMP cyclohydrolase / phosphoribosyl-ATP pyrophosphohydrolase: hisIE.
Step 4: 5-(5-Phospho-D-ribosylaminoformimino)-1-(5-phosphoribosyl)-imidazole-4-carboxamide => N-(5'-Phospho-D-1'-ribulosylformimino)-5-amino-1-(5''-phospho-D-ribosyl)-4-imidazolecarboxamide. Reaction R04640.
Step 5: N-(5'-Phospho-D-1'-ribulosylformimino)-5-amino-1-(5''-phospho-D-ribosyl)-4-imidazolecarboxamide => D-erythro-1-(Imidazol-4-yl)glycerol 3-phosphate. N-(5'-Phospho-D-1'-ribulosylformimino)-5-amino-1-(5''-phospho-D-ribosyl)-4-imidazolecarboxamide + L-Glutamine <=> D-erythro-1-(Imidazol-4-yl)glycerol 3-phosphate + 1-(5'-Phosphoribosyl)-5-amino-4-imidazolecarboxamide + L-Glutamate (R04558, EC 4.3.2.10). Catalysed by imidazole glycerol-phosphate synthase subunit HisF: hisF (ACN9MB_08695); imidazole glycerol-phosphate synthase subunit HisH: hisH (ACN9MB_08685).
Step 6: D-erythro-1-(Imidazol-4-yl)glycerol 3-phosphate => 3-(Imidazol-4-yl)-2-oxopropyl phosphate. D-erythro-1-(Imidazol-4-yl)glycerol 3-phosphate <=> 3-(Imidazol-4-yl)-2-oxopropyl phosphate + H2O (R03457, EC 4.2.1.19). Catalysed by imidazoleglycerol-phosphate dehydratase / histidinol-phosphatase: hisB (ACN9MB_08680).
Step 7: 3-(Imidazol-4-yl)-2-oxopropyl phosphate <=> L-Histidinol phosphate. L-Histidinol phosphate + 2-Oxoglutarate <=> 3-(Imidazol-4-yl)-2-oxopropyl phosphate + L-Glutamate (R03243, EC 2.6.1.9). Catalysed by histidinol-phosphate aminotransferase: hisC (ACN9MB_08675).
Step 8: L-Histidinol phosphate => L-Histidinol. L-Histidinol phosphate + H2O <=> L-Histidinol + Orthophosphate (R03013, EC 3.1.3.15). Catalysed by imidazoleglycerol-phosphate dehydratase / histidinol-phosphatase: hisB.
Step 9: L-Histidinol => L-Histidinal. L-Histidinol + NAD+ <=> L-Histidinal + NADH + H+ (R03012, EC 1.1.1.23). Catalysed by histidinol dehydrogenase: hisD (ACN9MB_08670).
Step 10: L-Histidinal => L-Histidine. L-Histidinal + H2O + NAD+ <=> L-Histidine + NADH + H+ (R01163, EC 1.1.1.23). Catalysed by histidinol dehydrogenase: hisD.

[Reaction sequence 2 (genes listed for only part of it)]
Step 1: L-Histidine => Urocanate. Reaction R01168.
Step 2: Urocanate => 4-Imidazolone-5-propanoate. 4-Imidazolone-5-propanoate <=> Urocanate + H2O (R02914, EC 4.2.1.49). Catalysed by urocanate hydratase: hutU (ACN9MB_08400).
Step 3: 4-Imidazolone-5-propanoate => N-Formimino-L-glutamate. 4-Imidazolone-5-propanoate + H2O <=> N-Formimino-L-glutamate (R02288, EC 3.5.2.7). Catalysed by imidazolonepropionase: hutI (ACN9MB_08300).
Step 4: N-Formimino-L-glutamate => N-Formyl-L-glutamate. Reaction R02286.
Step 5: N-Formyl-L-glutamate => L-Glutamate. N-Formyl-L-glutamate + H2O <=> Formate + L-Glutamate (R00525, EC 3.5.1.68). Catalysed by N-formylglutamate deformylase: hutG (ACN9MB_06305).

Name of this pathway: Histidine metabolism - Dyella kyungheensis
KEGG pathway dky00340
Class: Metabolism > Amino acid metabolism

[Modules complete in this genome]
  Histidine biosynthesis, PRPP => histidine (M00026)
